7,8-dihydroneopterin triphosphate biosynthesis in Lactococcus allomyrinae

Class: Cofactor biosynthesis. Proteins placed by automatic annotation (unreviewed entries).

Sub-pathway: 7,8-dihydroneopterin triphosphate from GTP
Step 1 of 1: GTP cyclohydrolase I (EC 3.5.4.16); 2-amino-4-hydroxy-6-hydroxymethyldihydropteridine diphosphokinase (EC 2.7.6.3). Genes: folE (D7I46_03985, A0A387BP61)
  GTP + H2O = 7,8-dihydroneopterin 3'-triphosphate + formate + H(+) [RHEA:17473]
  6-hydroxymethyl-7,8-dihydropterin + ATP = (7,8-dihydropterin-6-yl)methyl diphosphate + AMP + H(+) [RHEA:11412]
